Organism: Ammonifex thiophilus. Proteins placed by automatic annotation (unreviewed entries).

Member: molybdopterin molybdotransferase (EC 2.10.1.1). Genes: DXX99_04900 (A0A3D8P426), DXX99_04905 (A0A3D8P441)
  adenylyl-molybdopterin + molybdate = Mo-molybdopterin + AMP + H(+) [RHEA:35047]
Member: GTP 3',8-cyclase (EC 4.1.99.22). Genes: moaA (DXX99_06660, A0A3D8P4L7)
  GTP + AH2 + S-adenosyl-L-methionine = (8S)-3',8-cyclo-7,8-dihydroguanosine 5'-triphosphate + 5'-deoxyadenosine + L-methionine + A + H(+) [RHEA:49576]
Other members. Genes: moaC (DXX99_04895, A0A3D8P3X7), DXX99_04890 (A0A3D8P5B2)

Pathway: molybdopterin biosynthesis (cofactor biosynthesis) in Ammonifex thiophilus.
